Transport reactions in Felis catus (part 13 of 22)
Subsystem of 9685 (GEMsforTrophicLevels), a genome-scale metabolic model of Felis catus. It holds 4136 reactions and 595 genes.

2055. HMR 7757 (HMR_7757)
   succinyl-CoA [cytosol] + H+ [inner mitochondria] => H+ [mitochondria] + succinyl-CoA [mitochondria]
   Genes: ENSFCAG00000034130

2056. HMR_7769
   SAH [cytosol] + SAM [mitochondria] <=> SAH [mitochondria] + SAM [cytosol]
   Genes: ENSFCAG00000003149
   Evidence: PMID 14674884

2057. HMR_7833
   ATP [mitochondria] + dTTP [cytosol] => ATP [cytosol] + dTTP [mitochondria]
   Genes: ENSFCAG00000014520

2058. HMR_7834
   ADP [mitochondria] + dTTP [cytosol] => ADP [cytosol] + dTTP [mitochondria]
   Genes: ENSFCAG00000014520

2059. HMR_7845
   ADP [mitochondria] + dCTP [cytosol] => ADP [cytosol] + dCTP [mitochondria]
   Genes: ENSFCAG00000014520

2060. HMR_7846
   ATP [mitochondria] + dCTP [cytosol] => ATP [cytosol] + dCTP [mitochondria]
   Genes: ENSFCAG00000014520

2061. HMR_7897
   ITP [cytosol] <=> ITP [mitochondria]

2062. HMR_7899
   dITP [cytosol] <=> dITP [mitochondria]

2063. HMR_7914
   10-formyl-THF-glu(5) [mitochondria] => 10-formyl-THF-glu(5) [cytosol]

2064. HMR_7915
   10-formyl-THF-glu(5) [cytosol] => 10-formyl-THF-glu(5) [lysosome]

2065. HMR_7917
   10-formyl-THF-glu(6) [mitochondria] => 10-formyl-THF-glu(6) [cytosol]

2066. HMR_7918
   10-formyl-THF-glu(6) [cytosol] => 10-formyl-THF-glu(6) [lysosome]

2067. HMR_7923
   10-formyl-THF-glu(7) [mitochondria] => 10-formyl-THF-glu(7) [cytosol]

2068. HMR_7924
   10-formyl-THF-glu(7) [cytosol] => 10-formyl-THF-glu(7) [lysosome]

2069. HMR_7995
   vitamin D2 [cytosol] <=> vitamin D2 [mitochondria]

2070. HMR_7998
   25-hydroxyvitamin D2 [cytosol] <=> 25-hydroxyvitamin D2 [mitochondria]

2071. HMR_8000
   (24R)-24,25-dihydroxycalciol [mitochondria] => (24R)-24,25-dihydroxycalciol [cytosol]

2072. HMR_8007
   (24R)-24,25-dihydroxycalciol [cytosol] => (24R)-24,25-dihydroxycalciol [extracellular]

2073. HMR_8001
   24R,25-dihyoxyvitamin D2 [mitochondria] => 24R,25-dihyoxyvitamin D2 [cytosol]

2074. HMR_8002
   24R,25-dihyoxyvitamin D2 [cytosol] => 24R,25-dihyoxyvitamin D2 [extracellular]

2075. HMR_8009
   calcidiol [cytosol] <=> calcidiol [mitochondria]

2076. HMR_8089
   L-3-amino-isobutanoate [mitochondria] => L-3-amino-isobutanoate [cytosol]
   Genes: ENSFCAG00000031419

2077. HMR_8090
   L-3-amino-isobutanoate [cytosol] => L-3-amino-isobutanoate [extracellular]

2078. 3-Amino-Isobutyrate Transport, Sodium Symport (3AIBSYMPt)
   L-3-amino-isobutanoate [extracellular] + 2 Na+ [extracellular] <=> L-3-amino-isobutanoate [cytosol] + 2 Na+ [cytosol]
   Evidence: PMID 21501141, 15058382, 18195088

2079. 3-Amino-Isobutyrate Transport, Proton Symport (3AIBt1)
   H+ [extracellular] + L-3-amino-isobutanoate [extracellular] <=> H+ [cytosol] + L-3-amino-isobutanoate [cytosol]
   Evidence: PMID 21501141, 15058382, 18195088

2080. HMR_8120
   pentaglutamyl-folate(THF) [mitochondria] => pentaglutamyl-folate(THF) [cytosol]

2081. HMR_8119
   pentaglutamyl-folate(THF) [cytosol] => pentaglutamyl-folate(THF) [lysosome]

2082. HMR_8122
   hexaglutamyl-folate(DHF) [mitochondria] => hexaglutamyl-folate(DHF) [cytosol]

2083. HMR_8121
   hexaglutamyl-folate(DHF) [cytosol] => hexaglutamyl-folate(DHF) [lysosome]

2084. HMR_8124
   hexaglutamyl-folate(THF) [mitochondria] => hexaglutamyl-folate(THF) [cytosol]

2085. HMR_8123
   hexaglutamyl-folate(THF) [cytosol] => hexaglutamyl-folate(THF) [lysosome]

2086. HMR_8126
   heptaglutamyl-folate(DHF) [mitochondria] => heptaglutamyl-folate(DHF) [cytosol]

2087. HMR_8125
   heptaglutamyl-folate(DHF) [cytosol] => heptaglutamyl-folate(DHF) [lysosome]

2088. HMR_8128
   heptaglutamyl-folate(THF) [mitochondria] => heptaglutamyl-folate(THF) [cytosol]

2089. HMR_8127
   heptaglutamyl-folate(THF) [cytosol] => heptaglutamyl-folate(THF) [lysosome]

2090. HMR_8356
   acetaldehyde [cytosol] <=> acetaldehyde [mitochondria]

2091. HMR_8411
   O2- [cytosol] <=> O2- [mitochondria]

2092. HMR 8505 (HMR_8505)
   lactaldehyde [cytosol] <=> lactaldehyde [mitochondria]

2093. HMR 8510 (HMR_8510)
   (R)-S-lactoylglutathione [cytosol] <=> (R)-S-lactoylglutathione [mitochondria]

2094. HMR_8562
   indole-3-acetaldehyde [cytosol] <=> indole-3-acetaldehyde [mitochondria]

2095. HMR_8614
   cob(II)alamin [cytosol] => cob(II)alamin [mitochondria]
   Genes: ENSFCAG00000030592

2096. HMR_8627
   N-acetyl-L-aspartate [mitochondria] => N-acetyl-L-aspartate [cytosol]

2097. Transport of N-Acetyl-L-Aspartate (NACASPt)
   3 Na+ [cytosol] + N-acetyl-L-aspartate [cytosol] <=> 3 Na+ [extracellular] + N-acetyl-L-aspartate [extracellular]
   Evidence: PMID 15836629

2098. HMR_8655
   calcitroic acid [mitochondria] => calcitroic acid [cytosol]

2099. HMR_8656
   calcitroic acid [cytosol] => calcitroic acid [extracellular]

2100. HMR_8680
   corticosterone [cytosol] <=> corticosterone [mitochondria]

2101. HMR 8776 (HMR_8776)
   hydroxypyruvate [cytosol] <=> hydroxypyruvate [mitochondria]

2102. HMR_8785
   imidazole-4-acetaldehyde [cytosol] <=> imidazole-4-acetaldehyde [mitochondria]

2103. HMR_8848
   thiocyanate [mitochondria] => thiocyanate [cytosol]

2104. HMR_6514
   thiocyanate [cytosol] <=> thiocyanate [extracellular]

2105. HMR 9174 (HMR_9174)
   itaconate [cytosol] <=> itaconate [mitochondria]

2106. HMR_9194
   agmatine [cytosol] <=> agmatine [mitochondria]

2107. HMR_9675
   glycolate [mitochondria] <=> glycolate [cytosol]

2108. HMR_7705
   glycolate [cytosol] => glycolate [peroxisome]

2109. Diffusion of Glycolate (GLYCLTtd)
   glycolate [cytosol] <=> glycolate [extracellular]

2110. HMR_9676
   indoleacetate [mitochondria] <=> indoleacetate [cytosol]

2111. Transport of Indole-3-Acetate (IND3ACt)
   indoleacetate [cytosol] <=> indoleacetate [extracellular]

2112. HMR_9677
   L-1-pyrroline-3-hydroxy-5-carboxylate [mitochondria] <=> L-1-pyrroline-3-hydroxy-5-carboxylate [cytosol]

2113. HMR_0707
   GO3P [peroxisome] => GO3P [cytosol]
   Evidence: PMID 11275267

2114. HMR 1135 (HMR_1135)
   20-COOH-LTB4 [cytosol] <=> 20-COOH-LTB4 [peroxisome]

2115. HMR_1144
   5-oxo-6-trans-LTB4 [cytosol] <=> 5-oxo-6-trans-LTB4 [peroxisome]

2116. HMR_1172
   3-oxo-10(R)-hydroxy-octadeca-(6E,8E,12Z)-trienoate [cytosol] <=> 3-oxo-10(R)-hydroxy-octadeca-(6E,8E,12Z)-trienoate [peroxisome]

2117. HMR_1188
   5-oxo-(6E)-12-epi-LTB4 [cytosol] <=> 5-oxo-(6E)-12-epi-LTB4 [peroxisome]

2118. HMR_1214
   3-oxo-10(S)-hydroxy-octadeca-(6E,8E,12Z)-trienoate [cytosol] <=> 3-oxo-10(S)-hydroxy-octadeca-(6E,8E,12Z)-trienoate [peroxisome]

2119. HMR 1242 (HMR_1242)
   20-COOH-10,11-dihydro-LTB4 [cytosol] <=> 20-COOH-10,11-dihydro-LTB4 [peroxisome]

2120. HMR_1268
   10,11-dihydro-LTB4-CoA [cytosol] => 10,11-dihydro-LTB4-CoA [peroxisome]

2121. HMR 1283 (HMR_1283)
   10,11-dihydro-12-epi-LTB4 [cytosol] <=> 10,11-dihydro-12-epi-LTB4 [peroxisome]

2122. HMR_1443
   (R)-mevalonate [cytosol] <=> (R)-mevalonate [peroxisome]
   Genes: ENSFCAG00000004315
   Evidence: PMID 17180682

2123. HMR_2067
   estrone-2,3-quinone [cytosol] <=> estrone-2,3-quinone [peroxisome]

2124. HMR_2082
   estrone-3,4-quinone [cytosol] <=> estrone-3,4-quinone [peroxisome]

2125. HMR_2093
   17beta-estradiol-3,4-quinone [cytosol] <=> 17beta-estradiol-3,4-quinone [peroxisome]

2126. HMR_2104
   17beta-estradiol-2,3-quinone [cytosol] <=> 17beta-estradiol-2,3-quinone [peroxisome]

2127. HMR_2407
   (6Z,9Z,12Z,15Z,18Z)-tetracosapentaenoyl-CoA [cytosol] <=> (6Z,9Z,12Z,15Z,18Z)-tetracosapentaenoyl-CoA [peroxisome]
   Genes: ENSFCAG00000004038

2128. HMR_2509
   (6Z,9Z,12Z,15Z,18Z,21Z)-tetracosahexaenoyl-CoA [cytosol] <=> (6Z,9Z,12Z,15Z,18Z,21Z)-tetracosahexaenoyl-CoA [peroxisome]
   Genes: ENSFCAG00000004038

2129. HMR_2547
   5-oxo-EPE [cytosol] <=> 5-oxo-EPE [peroxisome]

2130. HMR_3008
   ATP [cytosol] + H2O [cytosol] + propanoyl-CoA [cytosol] => ADP [cytosol] + H+ [cytosol] + Pi [cytosol] + propanoyl-CoA [peroxisome]
   Genes: ENSFCAG00000004034 or ENSFCAG00000004035 or ENSFCAG00000004036 or ENSFCAG00000004037 or ENSFCAG00000004038 or ENSFCAG00000004039 or ENSFCAG00000004040 or ENSFCAG00000008614 or ENSFCAG00000033410 or ENSFCAG00000043991 or ENSFCAG00000048808 or ENSFCAG00000053741
   Evidence: PMID 18619829

2131. HMR_5362
   propanoyl-CoA [cytosol] <=> propanoyl-CoA [peroxisome]

2132. HMR_3017
   (13Z)-eicosenoyl-CoA [cytosol] + ATP [cytosol] + H2O [cytosol] => (13Z)-eicosenoyl-CoA [peroxisome] + ADP [cytosol] + H+ [cytosol] + Pi [cytosol]
   Genes: ENSFCAG00000004034 or ENSFCAG00000004035 or ENSFCAG00000004036 or ENSFCAG00000004037 or ENSFCAG00000004038 or ENSFCAG00000004039 or ENSFCAG00000004040 or ENSFCAG00000008614 or ENSFCAG00000033410 or ENSFCAG00000043991 or ENSFCAG00000048808 or ENSFCAG00000053741
   Evidence: PMID 18619829

2133. HMR 3018 (HMR_3018)
   tricosanoyl-CoA [cytosol] <=> tricosanoyl-CoA [peroxisome]
   Genes: ENSFCAG00000004038

2134. HMR_3020
   (15Z)-tetracosenoyl-CoA [cytosol] => (15Z)-tetracosenoyl-CoA [peroxisome]
   Genes: ENSFCAG00000004038

2135. HMR 3021 (HMR_3021)
   12,15,18,21-tetracosatetraenoyl-CoA [cytosol] <=> 12,15,18,21-tetracosatetraenoyl-CoA [peroxisome]
   Genes: ENSFCAG00000004038

2136. HMR_3022
   hexacosanoyl-CoA [cytosol] <=> hexacosanoyl-CoA [peroxisome]
   Genes: ENSFCAG00000004038
   Evidence: PMID 18757502

2137. HMR 3023 (HMR_3023)
   hexacosenoyl-CoA [cytosol] => hexacosenoyl-CoA [peroxisome]
   Genes: ENSFCAG00000004038

2138. HMR_3024
   (9Z,12Z,15Z,18Z,21Z)-tetracosapentaenoyl-CoA [cytosol] <=> (9Z,12Z,15Z,18Z,21Z)-tetracosapentaenoyl-CoA [peroxisome]
   Genes: ENSFCAG00000004038

2139. HMR_3025
   (9Z,12Z,15Z,18Z)-tetracosatetraenoyl-CoA [cytosol] <=> (9Z,12Z,15Z,18Z)-tetracosatetraenoyl-CoA [peroxisome]
   Genes: ENSFCAG00000004038

2140. HMR_3473
   AMP [peroxisome] + ATP [cytosol] => AMP [cytosol] + ATP [peroxisome]
   Genes: ENSFCAG00000015440
   Evidence: PMID 16756494, 9874197, 12445829, 14598172, 18406340, 9759482

2141. HMR_3947
   H2O2 [cytosol] <=> H2O2 [peroxisome]

2142. HMR_4469
   hydroxypyruvate [cytosol] <=> hydroxypyruvate [peroxisome]

2143. HMR_4890
   H2O [cytosol] <=> H2O [peroxisome]
   Evidence: PMID 3888072, 4684694

2144. HMR_4900
   O2 [cytosol] <=> O2 [peroxisome]

2145. HMR_4908
   ADP [cytosol] + ATP [peroxisome] <=> ADP [peroxisome] + ATP [cytosol]
   Genes: ENSFCAG00000000503 or ENSFCAG00000009334 or ENSFCAG00000029470 or ENSFCAG00000029956 or ENSFCAG00000036122 or ENSFCAG00000036705 or ENSFCAG00000037367 or ENSFCAG00000037731 or ENSFCAG00000044593 or ENSFCAG00000046405
   Evidence: PMID 1459, 18406340, 8132483, 14598172

2146. HMR_4915
   CoA [cytosol] <=> CoA [peroxisome]
   Evidence: PMID 14598172

2147. HMR_4924
   CO2 [cytosol] <=> CO2 [peroxisome]
   Evidence: PMID 3888072, 911815

2148. HMR_4945
   formyl-CoA [cytosol] <=> formyl-CoA [peroxisome]
   Evidence: PMID 11300510, 16171773, 18288723, 3768436, 911815

2149. HMR_5344
   H+ [cytosol] + Pi [cytosol] <=> H+ [peroxisome] + Pi [peroxisome]
   Evidence: PMID 8691743

2150. HMR_5346
   PPi [cytosol] <=> PPi [peroxisome]
   Evidence: PMID 3031070, 6253473

2151. HMR_5453
   Na+ [cytosol] <=> Na+ [peroxisome]

2152. HMR_6937
   spermidine [cytosol] <=> spermidine [peroxisome]

2153. HMR_7590
   acylglycerone-phosphate [cytosol] <=> acylglycerone-phosphate [peroxisome]

2154. HMR_7596
   alkyl-glycerone-3-phosphate [cytosol] <=> alkyl-glycerone-3-phosphate [peroxisome]

2155. HMR_7707
   glyoxalate [cytosol] <=> glyoxalate [peroxisome]

2156. HMR_7771
   NAD+ [peroxisome] => NAD+ [cytosol]

2157. HMR_7775
   NADH [cytosol] => NADH [peroxisome]

2158. HMR_7777
   NADP+ [peroxisome] => NADP+ [cytosol]

2159. HMR_7779
   NADPH [cytosol] => NADPH [peroxisome]

2160. HMR_7782
   ADP [cytosol] <=> ADP [peroxisome]

2161. HMR_7783
   AMP [cytosol] <=> AMP [peroxisome]

2162. HMR_7785
   ATP [cytosol] <=> ATP [peroxisome]

2163. HMR_7788
   FADH2 [cytosol] <=> FADH2 [peroxisome]

2164. HMR_7790
   FAD [cytosol] <=> FAD [peroxisome]

2165. HMR_8020
   1-piperideine-6-carboxylate [cytosol] <=> 1-piperideine-6-carboxylate [peroxisome]

2166. HMR_8359
   acetaldehyde [cytosol] <=> acetaldehyde [peroxisome]

2167. HMR_8414
   O2- [cytosol] <=> O2- [peroxisome]

2168. HMR_8756
   ethanol [cytosol] <=> ethanol [peroxisome]

2169. HMR_8860
   urate [peroxisome] => urate [cytosol]

2170. HMR_8926
   NH3 [cytosol] <=> NH3 [peroxisome]

2171. HMR_9181
   D-arginine [cytosol] <=> D-arginine [peroxisome]

2172. Oxaloacetate transport, glycosomal (HMR_9680)
   OAA [peroxisome] <=> OAA [cytosol]

2173. Transport of Oxaloacetate, Proton Symport (OAAt), EC 5.3.2.2
   H+ [cytosol] + OAA [cytosol] <=> H+ [extracellular] + OAA [extracellular]
   Evidence: PMID 10722937

2174. HMR_9017
   NADPH [cytosol] => NADPH [nucleus]

2175. HMR_1090
   acetyl-CoA [cytosol] <=> acetyl-CoA [nucleus]

2176. HMR 1095 (HMR_1095)
   H+ [cytosol] <=> H+ [nucleus]

2177. HMR_4274
   deamido-NAD [cytosol] <=> deamido-NAD [nucleus]

2178. HMR_4277
   NH3 [cytosol] <=> NH3 [nucleus]

2179. HMR_4535
   CMP-N-acetylneuraminate [cytosol] <=> CMP-N-acetylneuraminate [nucleus]
   Genes: ENSFCAG00000025540

2180. HMR_4538
   4alpha-hydroxytetrahydrobiopterin [cytosol] <=> 4alpha-hydroxytetrahydrobiopterin [nucleus]

2181. HMR_4893
   H2O [cytosol] <=> H2O [nucleus]

2182. HMR_4904
   O2 [cytosol] <=> O2 [nucleus]

2183. HMR_4916
   CoA [cytosol] <=> CoA [nucleus]
   Evidence: PMID 14598172

2184. HMR_5422
   PPi [cytosol] <=> PPi [nucleus]

2185. HMR_5423
   CTP [cytosol] <=> CTP [nucleus]

2186. HMR 6617 (HMR_6617)
   thioredoxin [cytosol] <=> thioredoxin [nucleus]

2187. HMR 6619 (HMR_6619)
   oxidized thioredoxin [cytosol] <=> oxidized thioredoxin [nucleus]

2188. HMR_7653
   5-pp-inspP5 [cytosol] <=> 5-pp-inspP5 [nucleus]

2189. HMR_7664
   biocytin [cytosol] <=> biocytin [nucleus]

2190. HMR_7712
   AMP [cytosol] <=> AMP [nucleus]

2191. HMR_7763
   H2O2 [cytosol] <=> H2O2 [nucleus]

2192. HMR_7764
   Pi [cytosol] <=> Pi [nucleus]

2193. HMR_7765
   SAM [cytosol] <=> SAM [nucleus]

2194. HMR_7767
   SAH [cytosol] <=> SAH [nucleus]

2195. HMR_7773
   NAD+ [cytosol] <=> NAD+ [nucleus]

2196. HMR_7786
   ATP [cytosol] <=> ATP [nucleus]

2197. HMR_7792
   GTP [cytosol] <=> GTP [nucleus]

2198. HMR_7795
   ITP [cytosol] <=> ITP [nucleus]

2199. HMR_7796
   UTP [cytosol] <=> UTP [nucleus]
   Genes: (ENSFCAG00000000965 and ENSFCAG00000003741 and ENSFCAG00000012824 and ENSFCAG00000013806 and ENSFCAG00000014513 and ENSFCAG00000031791 and ENSFCAG00000032244) or ENSFCAG00000001118 or ENSFCAG00000001580 or ENSFCAG00000001984 or ENSFCAG00000005120 or ENSFCAG00000005867 or ENSFCAG00000007505 or ENSFCAG00000008675 or ENSFCAG00000011583 or ENSFCAG00000012595 or ENSFCAG00000013875 or ENSFCAG00000015574 or ENSFCAG00000025636 or ENSFCAG00000025780 or ENSFCAG00000027551 or ENSFCAG00000043897

2200. HMR_7855
   dITP [cytosol] <=> dITP [nucleus]

2201. HMR_7857
   dTTP [cytosol] <=> dTTP [nucleus]

2202. HMR_7860
   dCTP [cytosol] <=> dCTP [nucleus]

2203. HMR_7861
   dATP [cytosol] <=> dATP [nucleus]

2204. HMR_7862
   dGTP [cytosol] <=> dGTP [nucleus]

2205. HMR_7877
   dIDP [cytosol] <=> dIDP [nucleus]

2206. HMR_8028
   [protein]-N6,N6,N6-trimethyl-L-lysine [nucleus] => [protein]-N6,N6,N6-trimethyl-L-lysine [endoplasmic reticulum]

2207. HMR_8082
   cGMP [cytosol] <=> cGMP [nucleus]

2208. HMR_8412
   O2- [cytosol] <=> O2- [nucleus]

2209. HMR_8639
   DNA [cytosol] <=> DNA [nucleus]
   Genes: ENSFCAG00000000965 and ENSFCAG00000001118 and ENSFCAG00000001580 and ENSFCAG00000003741 and ENSFCAG00000005120 and ENSFCAG00000005845 and ENSFCAG00000005867 and ENSFCAG00000005881 and ENSFCAG00000007505 and ENSFCAG00000008675 and ENSFCAG00000010495 and ENSFCAG00000011245 and ENSFCAG00000011583 and ENSFCAG00000012824 and ENSFCAG00000013806 and ENSFCAG00000013875 and ENSFCAG00000014392 and ENSFCAG00000014513 and ENSFCAG00000015574 and ENSFCAG00000024396 and ENSFCAG00000025636 and ENSFCAG00000025780 and ENSFCAG00000027551 and ENSFCAG00000028147 and ENSFCAG00000029489 and ENSFCAG00000030516 and ENSFCAG00000031791 and ENSFCAG00000032244 and ENSFCAG00000043897

2210. HMR_8789
   nicotinamide D-ribonucleotide [cytosol] <=> nicotinamide D-ribonucleotide [nucleus]

2211. HMR_8837
   phosphatidylinositol-4,5-bisphosphate [cytosol] <=> phosphatidylinositol-4,5-bisphosphate [nucleus]

2212. HMR_8838
   1-phosphatidyl-1D-myo-inositol-4-phosphate [cytosol] <=> 1-phosphatidyl-1D-myo-inositol-4-phosphate [nucleus]

2213. HMR_8839
   1D-myo-inositol-1,3,4,5,6-pentakisphosphate [cytosol] <=> 1D-myo-inositol-1,3,4,5,6-pentakisphosphate [nucleus]

2214. HMR_8840
   1D-myo-inositol-1,3,4,6-tetrakisphosphate [cytosol] <=> 1D-myo-inositol-1,3,4,6-tetrakisphosphate [nucleus]

2215. HMR_8841
   1D-myo-inositol-1,4-bisphosphate [cytosol] <=> 1D-myo-inositol-1,4-bisphosphate [nucleus]

2216. HMR_8842
   inositol-1-phosphate [cytosol] <=> inositol-1-phosphate [nucleus]

2217. HMR_8843
   myo-inositol-hexakisphosphate [cytosol] <=> myo-inositol-hexakisphosphate [nucleus]

2218. HMR_8844
   1D-myo-inositol-bisdiphosphate-tetrakisphosphate [cytosol] <=> 1D-myo-inositol-bisdiphosphate-tetrakisphosphate [nucleus]

2219. HMR_8845
   triphosphate [cytosol] <=> triphosphate [nucleus]

2220. HMR_8909
   IDP [cytosol] <=> IDP [nucleus]

2221. HMR_9673
   tetrahydrobiopterin [nucleus] <=> tetrahydrobiopterin [cytosol]

2222. Transport of 5,6,7,8-Tetrahydrobiopterin (THBPTt)
   tetrahydrobiopterin [cytosol] <=> tetrahydrobiopterin [extracellular]
   Evidence: PMID 24870542

2223. HMR 9674 (HMR_9674)
   1,2-diacylglycerol-LD-TAG pool [nucleus] => 1,2-diacylglycerol-LD-TAG pool [cytosol]

2224. Diacylglycerol Transport (DAGt), EC 2.7.1.107
   1,2-diacylglycerol-LD-TAG pool [extracellular] <=> 1,2-diacylglycerol-LD-TAG pool [cytosol]

2225. HMR_8638
   se-adenosylselenomethionine [cytosol] <=> se-adenosylselenomethionine [nucleus]

2226. HMR_8642
   se-adenosyl-L-selenohomocysteine [cytosol] <=> se-adenosyl-L-selenohomocysteine [nucleus]

2227. HMR_4314
   D-glucitol [cytosol] <=> D-glucitol [lysosome]
   Genes: ENSFCAG00000002080 or ENSFCAG00000003927 or ENSFCAG00000011380 or ENSFCAG00000011795 or ENSFCAG00000023920 or ENSFCAG00000028267

2228. HMR_9016
   NADPH [cytosol] => NADPH [lysosome]

2229. HMR_9018
   ADP [cytosol] => ADP [lysosome]

2230. HMR_0791
   D-galactosyl-N-acylsphingosine [cytosol] <=> D-galactosyl-N-acylsphingosine [lysosome]

2231. HMR_0796
   SM pool [cytosol] <=> SM pool [lysosome]

2232. HMR 5249 (HMR_5249)
   SM pool [lysosome] => SM pool [endoplasmic reticulum]

2233. HMR 0771 (HMR_0771)
   SM pool [cytosol] <=> SM pool [endoplasmic reticulum]

2234. HMR_0798
   sphingosine [cytosol] <=> sphingosine [lysosome]

2235. HMR_0802
   globotriaosylceramide [cytosol] <=> globotriaosylceramide [lysosome]

2236. HMR 0831 (HMR_0831)
   GM1 [cytosol] <=> GM1 [lysosome]

2237. HMR 0913 (HMR_0913)
   psychosine [cytosol] <=> psychosine [lysosome]

2238. HMR_0929
   PAPS [cytosol] <=> PAPS [lysosome]

2239. HMR_2040
   estrone [cytosol] <=> estrone [lysosome]

2240. HMR 2087 (HMR_2087)
   4-hydroxy-17beta-estradiol [cytosol] <=> 4-hydroxy-17beta-estradiol [lysosome]

2241. HMR 2090 (HMR_2090)
   17beta-estradiol-3,4-semiquinone [cytosol] <=> 17beta-estradiol-3,4-semiquinone [lysosome]

2242. HMR_2101
   17beta-estradiol-2,3-semiquinone [cytosol] <=> 17beta-estradiol-2,3-semiquinone [lysosome]

2243. HMR_3987
   chitobiose [extracellular] => chitobiose [lysosome]
   Evidence: PMID 17267599

2244. HMR_4887
   H2O [cytosol] => H2O [lysosome]
   Evidence: PMID 3888072, 4684694

2245. HMR_4903
   O2 [cytosol] <=> O2 [lysosome]

2246. HMR_4907
   ADP [lysosome] + ATP [cytosol] => ADP [cytosol] + ATP [lysosome]
   Genes: ENSFCAG00000000503 or ENSFCAG00000009334 or ENSFCAG00000029470 or ENSFCAG00000029956 or ENSFCAG00000036122 or ENSFCAG00000036705 or ENSFCAG00000037367 or ENSFCAG00000037731 or ENSFCAG00000044593 or ENSFCAG00000046405
   Evidence: PMID 1459, 18406340, 8132483, 14598172

2247. HMR_4962
   N-acetylglucosamine [lysosome] => N-acetylglucosamine [cytosol]
   Evidence: PMID 3988731, 6706970, 7050120

2248. HMR_4960
   N-acetylglucosamine [cytosol] <=> N-acetylglucosamine [endoplasmic reticulum]
   Evidence: PMID 3988731, 6706970, 7050120

2249. HMR_4961
   N-acetylglucosamine [lysosome] <=> N-acetylglucosamine [endoplasmic reticulum]
   Evidence: PMID 3988731, 6706970, 7050120

2250. HMR_5047
   Pi [lysosome] => Pi [cytosol]
   Genes: ENSFCAG00000014520
   Evidence: PMID 8691743

2251. HMR_5048
   arginine [lysosome] => arginine [cytosol]
   Genes: ENSFCAG00000012885
   Evidence: PMID 17466261, 7718542, 10049700, 10072483, 10391915, 10574970, 11004451, 11311135, 11389679, 11557028, 11564694, 11742812, 11827462, 12117417, 12824232, 14574404, 14770310, 7690540, 9751058, 9759917, 12883891, 16288981, 1904693, 4424190, 6432599, 9868191, 15465786, 16082501

2252. HMR_5049
   asparagine [lysosome] => asparagine [cytosol]
   Genes: ENSFCAG00000012885
   Evidence: PMID 11452978

2253. HMR_5050
   aspartate [lysosome] => aspartate [cytosol]
   Genes: ENSFCAG00000012885

2254. HMR_5051
   cysteine [lysosome] => cysteine [cytosol]
   Genes: ENSFCAG00000012885
   Evidence: PMID 911815

2255. HMR_5052
   glutamine [lysosome] => glutamine [cytosol]
   Genes: ENSFCAG00000012885
   Evidence: PMID 11311135, 11742806, 15280038, 16785209, 9829974

2256. HMR_5053
   glycine [lysosome] => glycine [cytosol]
   Genes: ENSFCAG00000012885
   Evidence: PMID 16171773, 911815

2257. HMR_5054
   histidine [lysosome] => histidine [cytosol]
   Genes: ENSFCAG00000012885
   Evidence: PMID 14770310, 11004451, 15465786, 16082501, 17466261, 7718542, 10049700, 10072483, 10391915, 10574970, 11311135, 11389679, 11557028, 11564694, 11742812, 11827462, 12117417, 12824232, 14574404, 7690540, 9751058, 9759917, 12883891, 16288981, 1904693, 4424190, 6432599, 9868191

2258. HMR_5055
   leucine [lysosome] => leucine [cytosol]
   Genes: ENSFCAG00000012885
   Evidence: PMID 911815, 12930836, 16288981

2259. HMR_5056
   lysine [lysosome] => lysine [cytosol]
   Genes: ENSFCAG00000012885
   Evidence: PMID 17466261, 7718542, 10049700, 10072483, 10391915, 10574970, 11004451, 11311135, 11389679, 11557028, 11564694, 11742812, 11827462, 12117417, 12824232, 14574404, 14770310, 7690540, 9751058, 9759917, 12883891, 16288981, 1904693, 4424190, 6432599, 9868191, 15465786, 16082501

2260. HMR_5057
   methionine [lysosome] => methionine [cytosol]
   Genes: ENSFCAG00000012885
   Evidence: PMID 12930836, 16288981, 911815, 10049700, 10574970, 11389679, 11557028, 11564694, 12824232, 14574404

2261. HMR_5058
   phenylalanine [lysosome] => phenylalanine [cytosol]
   Genes: ENSFCAG00000012885
   Evidence: PMID 10049700, 10574970, 11389679, 11557028, 11564694, 12824232, 14574404

2262. HMR_5059
   proline [lysosome] => proline [cytosol]
   Genes: ENSFCAG00000012885
   Evidence: PMID 11004451, 911815

2263. HMR_5060
   serine [lysosome] => serine [cytosol]
   Genes: ENSFCAG00000012885
   Evidence: PMID 11004451, 911815

2264. HMR_5061
   tryptophan [lysosome] => tryptophan [cytosol]
   Genes: ENSFCAG00000012885

2265. HMR_5062
   tyrosine [lysosome] => tyrosine [cytosol]
   Genes: ENSFCAG00000000153 or ENSFCAG00000012885
   Evidence: PMID 12930836, 16288981, 911815, 10049700, 10574970, 11389679, 11557028, 11564694, 12824232, 14574404

2266. HMR_5063
   valine [lysosome] => valine [cytosol]
   Genes: ENSFCAG00000012885

2267. HMR_5064
   alanine [lysosome] => alanine [cytosol]
   Genes: ENSFCAG00000012885
   Evidence: PMID 4684694, 911815

2268. HMR_5065
   isoleucine [lysosome] => isoleucine [cytosol]
   Genes: ENSFCAG00000012885
   Evidence: PMID 11004451, 11078698, 11311135, 11742806, 16785209, 911815

2269. HMR_5066
   threonine [lysosome] => threonine [cytosol]
   Genes: ENSFCAG00000012885
   Evidence: PMID 911815

2270. HMR_5067
   glutamate [lysosome] => glutamate [cytosol]
   Genes: ENSFCAG00000012885

2271. HMR_5226
   GM2A [cytosol] => GM2A [lysosome]

2272. HMR_5228
   apocytochrome-C [cytosol] => apocytochrome-C [lysosome]

2273. HMR_5230
   LPL [cytosol] => LPL [lysosome]

2274. HMR 7199 (HMR_7199)
   [protein]-L-serine [cytosol] <=> [protein]-L-serine [lysosome]

2275. HMR 7198 (HMR_7198)
   [protein]-L-serine [lysosome] <=> [protein]-L-serine [endoplasmic reticulum]

2276. HMR 7432 (HMR_7432)
   [protein]-L-serine [Golgi apparatus] <=> [protein]-L-serine [lysosome]

2277. HMR_7252
   D-xylose [lysosome] => D-xylose [cytosol]

2278. HMR_7283
   [protein]-L-asparagine [cytosol] <=> [protein]-L-asparagine [lysosome]

2279. HMR_7284
   [protein]-L-asparagine [lysosome] <=> [protein]-L-asparagine [endoplasmic reticulum]

2280. HMR_7430
   mannose [lysosome] => mannose [cytosol]

2281. HMR_4973
   mannose [cytosol] <=> mannose [extracellular]
   Genes: ENSFCAG00000006060 or ENSFCAG00000011216
   Evidence: PMID 12750891

2282. HMR_4975
   mannose [extracellular] + Na+ [extracellular] => mannose [cytosol] + Na+ [cytosol]
   Genes: ENSFCAG00000000548

2283. HMR_7470
   UDP-N-acetyl-D-galactosamine [cytosol] <=> UDP-N-acetyl-D-galactosamine [lysosome]

2284. HMR_7710
   adenine [cytosol] <=> adenine [lysosome]
   Genes: ENSFCAG00000013048

2285. HMR 7711 (HMR_7711)
   AMP [cytosol] <=> AMP [lysosome]

2286. HMR 7720 (HMR_7720)
   CMP [cytosol] <=> CMP [lysosome]

2287. HMR 7724 (HMR_7724)
   dTMP [cytosol] <=> dTMP [lysosome]

2288. HMR_7730
   CoA [cytosol] <=> CoA [lysosome]

2289. HMR_7732
   dephospho-CoA [cytosol] <=> dephospho-CoA [lysosome]

2290. HMR_7762
   H2O2 [cytosol] <=> H2O2 [lysosome]

2291. HMR_7799
   ATP [cytosol] + 3 H+ [cytosol] + H2O [cytosol] => ADP [cytosol] + 4 H+ [lysosome] + Pi [cytosol]
   Genes: ENSFCAG00000002995 or ENSFCAG00000003433 or ENSFCAG00000006489 or ENSFCAG00000007936 or ENSFCAG00000011397 or ENSFCAG00000011658 or ENSFCAG00000012406 or ENSFCAG00000014405 or ENSFCAG00000038086 or ENSFCAG00000040645 or ENSFCAG00000050701 or ENSFCAG00000051485

2292. HMR_7907
   de-Fuc form of PA6 [extracellular] => de-Fuc form of PA6 [lysosome]

2293. HMR_7927
   10-formyl-THF [cytosol] <=> 10-formyl-THF [lysosome]

2294. HMR_8118
   pentaglutamyl-folate(DHF) [cytosol] => pentaglutamyl-folate(DHF) [lysosome]

2295. HMR_8131
   dihydrofolate [cytosol] <=> dihydrofolate [lysosome]

2296. HMR_8196
   beta-GalNAc-globoside [cytosol] <=> beta-GalNAc-globoside [lysosome]

2297. HMR_8200
   alpha-GalNAc-globoside [cytosol] <=> alpha-GalNAc-globoside [lysosome]

2298. HMR_8203
   globoside [cytosol] <=> globoside [lysosome]

2299. HMR_8208
   sulfatide galactocerebroside [cytosol] <=> sulfatide galactocerebroside [lysosome]

2300. HMR_8216
   digalactosylceramide [cytosol] <=> digalactosylceramide [lysosome]

2301. HMR_8370
   N-acetylgalactosamine [lysosome] => N-acetylgalactosamine [cytosol]

2302. HMR_8193
   N-acetylgalactosamine [cytosol] <=> N-acetylgalactosamine [Golgi apparatus]

2303. N-Acetylgalactosamine Export (ACGALtr)
   N-acetylgalactosamine [cytosol] => N-acetylgalactosamine [extracellular]
   Evidence: PMID 25901891

2304. HMR_8491
   dAMP [cytosol] <=> dAMP [lysosome]

2305. HMR 8588 (HMR_8588)
   maltose [cytosol] <=> maltose [lysosome]

2306. HMR 8590 (HMR_8590)
   maltotriose [cytosol] <=> maltotriose [lysosome]

2307. HMR_8753
   methanol [cytosol] <=> methanol [lysosome]

2308. HMR_8765
   galactose [lysosome] => galactose [cytosol]

2309. HMR_4858
   galactose [cytosol] <=> galactose [extracellular]
   Genes: ENSFCAG00000006060 or ENSFCAG00000011216 or ENSFCAG00000011347 or ENSFCAG00000023972
   Evidence: PMID 11780753, 11882499, 12750891, 16669350, 1701966, 3399500

2310. HMR_8876
   galactose [extracellular] + Na+ [extracellular] => galactose [cytosol] + Na+ [cytosol]
   Genes: ENSFCAG00000000548

2311. D-Galactose Transport via Proton Symport (GALt2_2), EC 2.4.1.92
   galactose [extracellular] + 2 H+ [extracellular] <=> galactose [cytosol] + 2 H+ [cytosol]
   Genes: ENSFCAG00000001331
   Evidence: PMID 11024018, 11034615, 12748858, 2490366, 8063771

2312. HMR_8877
   galactose [extracellular] + 2 Na+ [extracellular] => galactose [cytosol] + 2 Na+ [cytosol]
   Genes: ENSFCAG00000001331

2313. Transport of D-Galactose from Extracellular Space to Cytosol of Mucosal Cells in Small Intestine (GALSGLT1le)
   ATP [cytosol] + galactose [extracellular] + H2O [cytosol] + 2 Na+ [extracellular] => ADP [cytosol] + galactose [cytosol] + H+ [cytosol] + 2 Na+ [cytosol] + Pi [cytosol]
   Genes: ENSFCAG00000001331
   Evidence: PMID 20522896, 14642859

2314. HMR_8858
   UDP [cytosol] <=> UDP [lysosome]

2315. HMR_8875
   6-deoxy-L-galactose [lysosome] => 6-deoxy-L-galactose [cytosol]

2316. HMR_8885
   glucose [lysosome] => glucose [cytosol]

2317. HMR_5029
   glucose [cytosol] <=> glucose [extracellular]
   Genes: ENSFCAG00000001380 or ENSFCAG00000003061 or ENSFCAG00000004070 or ENSFCAG00000006060 or ENSFCAG00000007080 or ENSFCAG00000008240 or ENSFCAG00000011216 or ENSFCAG00000011316 or ENSFCAG00000011347 or ENSFCAG00000013872 or ENSFCAG00000023972
   Evidence: PMID 11780753, 11780754, 11882499, 16314530, 16669350, 9770484

2318. HMR_5450
   glucose [extracellular] + Na+ [extracellular] => glucose [cytosol] + Na+ [cytosol]
   Genes: ENSFCAG00000000548 or ENSFCAG00000001380 or ENSFCAG00000013825 or ENSFCAG00000015034 or ENSFCAG00000015423
   Evidence: PMID 12748858

2319. HMR_7675
   glucose [cytosol] <=> glucose [Golgi apparatus]
   Genes: ENSFCAG00000006060

2320. HMR_5027
   glucose [cytosol] <=> glucose [endoplasmic reticulum]
   Genes: ENSFCAG00000006060
   Evidence: PMID 11780753, 11780754, 11882499, 16314530, 16669350, 9770484

2321. Glucose Transport via Membrane Vesicle (GLCMter), EC 3.2.1.31
   glucose [endoplasmic reticulum] => glucose [extracellular]
   Evidence: PMID 11882499

2322. HMR_8884
   glucose [extracellular] + 2 Na+ [extracellular] => glucose [cytosol] + 2 Na+ [cytosol]
   Genes: ENSFCAG00000001331

2323. Transport of D-Glucose  via Proton Symport (GLCt2_2), EC 3.2.1.50
   glucose [extracellular] + 2 H+ [extracellular] <=> glucose [cytosol] + 2 H+ [cytosol]
   Genes: ENSFCAG00000001331
   Evidence: PMID 11024018, 11034615, 12748858, 2490366, 8063771

2324. Transport of D-Glucose from Extracellular Space to Cytosol of Mucosal Cells in Small Intestine (GLCSGLT1le)
   ATP [cytosol] + glucose [extracellular] + H2O [cytosol] + 2 Na+ [extracellular] => ADP [cytosol] + glucose [cytosol] + H+ [cytosol] + 2 Na+ [cytosol] + Pi [cytosol]
   Genes: ENSFCAG00000001331
   Evidence: PMID 20522896, 14642859

2325. HMR_8908
   H+ [cytosol] + L-iduronic acid [cytosol] <=> H+ [lysosome] + L-iduronic acid [lysosome]
   Genes: ENSFCAG00000012651

2326. HMR_9672
   fatty acid pool [lysosome] => fatty acid pool [cytosol]

2327. HMR_8720
   fatty acid pool [cytosol] => fatty acid pool [extracellular]

2328. fatty acid pool transport (Cytosol to Peroxisome) (HMR_10039)
   fatty acid pool [cytosol] <=> fatty acid pool [peroxisome]

2329. HMR_0612
   CDP-diacylglycerol-LD-PI pool [lysosome] => CDP-diacylglycerol-LD-PI pool [endoplasmic reticulum]

2330. HMR_5248
   TAG-LD pool [lysosome] => TAG-LD pool [endoplasmic reticulum]
   Evidence: PMID 10856719

2331. HMR_0664
   TAG-LD pool [cytosol] <=> TAG-LD pool [endoplasmic reticulum]
   Genes: ENSFCAG00000011362 or ENSFCAG00000013681
   Evidence: PMID 10856719

2332. HMR_5250
   PI pool [lysosome] => PI pool [endoplasmic reticulum]

2333. HMR 0467 (HMR_0467)
   PI pool [cytosol] <=> PI pool [endoplasmic reticulum]

2334. HMR_5251
   PC-LD pool [lysosome] => PC-LD pool [endoplasmic reticulum]

2335. HMR_0461
   PC-LD pool [cytosol] <=> PC-LD pool [endoplasmic reticulum]
   Genes: ENSFCAG00000023287

2336. HMR_5252
   PE-LD pool [lysosome] => PE-LD pool [endoplasmic reticulum]

2337. HMR_0464
   PE-LD pool [cytosol] <=> PE-LD pool [endoplasmic reticulum]

2338. Transport of Lysophosphatidylethanolamine (PEHSFABPe)
   2 PE-LD pool [cytosol] <=> 2 PE-LD pool [endoplasmic reticulum]
   Genes: ENSFCAG00000024250
   Evidence: PMID 9555061, 9054409, 9082452

2339. HMR_5253
   PS-LD pool [lysosome] => PS-LD pool [endoplasmic reticulum]

2340. HMR_0466
   PS-LD pool [cytosol] <=> PS-LD pool [endoplasmic reticulum]

2341. HMR_5255
   2-lysolecithin pool [lysosome] => 2-lysolecithin pool [endoplasmic reticulum]

2342. HMR_0462
   2-lysolecithin pool [cytosol] <=> 2-lysolecithin pool [endoplasmic reticulum]

2343. HMR_9738
   (10Z)-heptadecenoic acid [lysosome] => (10Z)-heptadecenoic acid [cytosol]

2344. HMR_9739
   (11Z,14Z)-eicosadienoic acid [lysosome] => (11Z,14Z)-eicosadienoic acid [cytosol]

2345. HMR_9740
   (11Z,14Z,17Z)-eicosatrienoic acid [lysosome] => (11Z,14Z,17Z)-eicosatrienoic acid [cytosol]

2346. HMR_9741
   (13Z)-eicosenoic acid [lysosome] => (13Z)-eicosenoic acid [cytosol]

2347. HMR_9742
   (13Z)-octadecenoic acid [lysosome] => (13Z)-octadecenoic acid [cytosol]

2348. HMR_9743
   (13Z,16Z)-docosadienoic acid [lysosome] => (13Z,16Z)-docosadienoic acid [cytosol]

2349. HMR_9744
   (4Z,7Z,10Z,13Z,16Z)-DPA [lysosome] => (4Z,7Z,10Z,13Z,16Z)-DPA [cytosol]

2350. HMR_9745
   (6Z,9Z)-octadecadienoic acid [lysosome] => (6Z,9Z)-octadecadienoic acid [cytosol]

2351. HMR_9746
   (6Z,9Z,12Z,15Z,18Z)-TPA [lysosome] => (6Z,9Z,12Z,15Z,18Z)-TPA [cytosol]

2352. HMR_9747
   (6Z,9Z,12Z,15Z,18Z,21Z)-THA [lysosome] => (6Z,9Z,12Z,15Z,18Z,21Z)-THA [cytosol]

2353. HMR_9748
   (7Z)-octadecenoic acid [lysosome] => (7Z)-octadecenoic acid [cytosol]

2354. HMR_9749
   (7Z)-tetradecenoic acid [lysosome] => (7Z)-tetradecenoic acid [cytosol]

2355. HMR_9750
   (9E)-tetradecenoic acid [lysosome] => (9E)-tetradecenoic acid [cytosol]

2356. HMR_9751
   (9Z,12Z,15Z,18Z)-TTA [lysosome] => (9Z,12Z,15Z,18Z)-TTA [cytosol]

2357. HMR_9752
   (9Z,12Z,15Z,18Z,21Z)-TPA [lysosome] => (9Z,12Z,15Z,18Z,21Z)-TPA [cytosol]

2358. HMR_9753
   10,13,16,19-docosatetraenoic acid [lysosome] => 10,13,16,19-docosatetraenoic acid [cytosol]

2359. HMR_9754
   10,13,16-docosatriynoic acid [lysosome] => 10,13,16-docosatriynoic acid [cytosol]

2360. HMR_9755
   12,15,18,21-tetracosatetraenoic acid [lysosome] => 12,15,18,21-tetracosatetraenoic acid [cytosol]

2361. HMR_9756
   13,16,19-docosatrienoic acid [lysosome] => 13,16,19-docosatrienoic acid [cytosol]

2362. HMR_9757
   7-palmitoleic acid [lysosome] => 7-palmitoleic acid [cytosol]

2363. HMR_9758
   8,11-eicosadienoic acid [lysosome] => 8,11-eicosadienoic acid [cytosol]

2364. HMR_9759
   9-eicosenoic acid [lysosome] => 9-eicosenoic acid [cytosol]

2365. HMR_9760
   9-heptadecylenic acid [lysosome] => 9-heptadecylenic acid [cytosol]

2366. HMR_9761
   adrenic acid [lysosome] => adrenic acid [cytosol]

2367. HMR_9762
   arachidonate [lysosome] => arachidonate [cytosol]

2368. HMR_9763
   behenic acid [lysosome] => behenic acid [cytosol]

2369. HMR_9764
   cerotic acid [lysosome] => cerotic acid [cytosol]

2370. HMR_9765
   cis-cetoleic acid [lysosome] => cis-cetoleic acid [cytosol]

2371. HMR_9766
   cis-erucic acid [lysosome] => cis-erucic acid [cytosol]

2372. HMR_9767
   cis-gondoic acid [lysosome] => cis-gondoic acid [cytosol]

2373. HMR_9768
   cis-vaccenic acid [lysosome] => cis-vaccenic acid [cytosol]

2374. HMR_9769
   DHA [lysosome] => DHA [cytosol]

2375. HMR_9770
   dihomo-gamma-linolenate [lysosome] => dihomo-gamma-linolenate [cytosol]

2376. HMR_9771
   DPA [lysosome] => DPA [cytosol]

2377. HMR_9772
   eicosanoate [lysosome] => eicosanoate [cytosol]

2378. HMR_9773
   elaidate [lysosome] => elaidate [cytosol]

2379. HMR_9774
   EPA [lysosome] => EPA [cytosol]

2380. HMR_9775
   gamma-linolenate [lysosome] => gamma-linolenate [cytosol]

2381. HMR_9776
   henicosanoic acid [lysosome] => henicosanoic acid [cytosol]

2382. HMR_9777
   lauric acid [lysosome] => lauric acid [cytosol]

2383. HMR_9778
   lignocerate [lysosome] => lignocerate [cytosol]

2384. HMR_9779
   linoleate [lysosome] => linoleate [cytosol]

2385. HMR_9780
   linolenate [lysosome] => linolenate [cytosol]

2386. HMR_9781
   margaric acid [lysosome] => margaric acid [cytosol]

2387. HMR_9782
   mead acid [lysosome] => mead acid [cytosol]

2388. HMR_9783
   myristic acid [lysosome] => myristic acid [cytosol]

2389. HMR_9784
   nervonic acid [lysosome] => nervonic acid [cytosol]

2390. HMR_0339
   ATP [cytosol] + H2O [cytosol] + nervonic acid [cytosol] => ADP [cytosol] + H+ [cytosol] + nervonic acid [extracellular] + Pi [cytosol]
   Genes: ENSFCAG00000004355

2391. HMR_0336
   nervonic acid [extracellular] => nervonic acid [cytosol]
   Genes: ENSFCAG00000002749 or ENSFCAG00000005841 or ENSFCAG00000006032 or ENSFCAG00000006544 or ENSFCAG00000007509 or ENSFCAG00000009168 or ENSFCAG00000024250 or ENSFCAG00000024268 or ENSFCAG00000026257 or ENSFCAG00000028555 or ENSFCAG00000032028 or ENSFCAG00000033501 or ENSFCAG00000036330 or ENSFCAG00000038635

2392. HMR_8947, EC 6.2.1.-
   Na+ [extracellular] + nervonic acid [extracellular] => Na+ [cytosol] + nervonic acid [cytosol]
   Genes: ENSFCAG00000002749 or ENSFCAG00000005841 or ENSFCAG00000007509 or ENSFCAG00000009168

2393. Transport of 15-Tetracosenoate, Diffusion (NRVNCABCt)
   ATP [cytosol] + H2O [cytosol] + nervonic acid [extracellular] => ADP [cytosol] + H+ [cytosol] + nervonic acid [cytosol] + Pi [cytosol]
   Genes: ENSFCAG00000002749 or ENSFCAG00000003754 or ENSFCAG00000005841 or ENSFCAG00000007509 or ENSFCAG00000009168 or ENSFCAG00000011025
   Evidence: PMID 16868315, 17901542, 17495600